A KEGG organism pathway
Organism: Streptomyces rapamycinicus (Prokaryotes > Bacteria > Actinomycetota > Streptomyces)
Projected from a reference pathway through KEGG orthologs, so not all of it need apply to this organism.

Genes
M271_21445: 50S ribosomal protein L16 [K02878]
M271_21455: 50S ribosomal protein L22 [K02890]
M271_21470: 50S ribosomal protein L23 [K02892]
M271_21425: 50S ribosomal protein L24 [K02895]
M271_19630: 50S ribosomal protein L25 [K02897]
M271_15925: 50S ribosomal protein L28 [K02902]
M271_21755: 50S ribosomal protein L33 [K02913]
rpmH (M271_25145): large subunit ribosomal protein L34 [K02914]
M271_21360: 50S ribosomal protein L36 [K02919]
M271_21420: 50S ribosomal protein L5 [K02931]
rplL (M271_21690): large subunit ribosomal protein L7/L12 [K02935]
rpsA (M271_36455): small subunit ribosomal protein S1 [K02945]
rpsN (M271_21415): small subunit ribosomal protein S14 [K02954]
rpsP (M271_15765): small subunit ribosomal protein S16 [K02959]
M271_21450: 30S ribosomal protein S3 [K02982]
M271_21345: 30S ribosomal protein S4 [K02986]
M271_25265: 30S ribosomal protein S6 [K02990]

The pathway described above: Ribosome - Streptomyces rapamycinicus
KEGG pathway src03010
Class: Genetic Information Processing > Translation
